# Plant-pathogen interaction - Lupinus angustifolius (narrow-leaved blue lupine)
KEGG pathway lang04626
Organism: Lupinus angustifolius (narrow-leaved blue lupine) (Eukaryotes > Plants > Eudicots > Pea family)
The steps and any description are KEGG's general ones. This genome's genes are matched to them by orthology.
Class: Organismal Systems > Environmental adaptation

Interactions and regulation (reference wiring, genes placed by orthology)
* 109362662 [FLS2]/109329198 [FLS2]/109329200 [FLS2] binds 109336913 [BAK1]/109345680 [BAK1]/109329894 [BAK1] and 109331097 [CNGC] group (109331097 [CNGC], 109351007 [CNGC], 109355922 [CNGC], 109338568 [CNGC], 109360799 [CNGC], 109327258 [CNGC], 109350790 [CNGC], 109339544 [CNGC], 109327311 [CNGC], 109330720 [CNGC], 109325643 [CNGC], 109347738 [CNGC], 109358588 [CNGC], 109333194 [CNGC], 109326821 [CNGC], 109337766 [CNGC], 109357286 [CNGC], 109351901 [CNGC]).
* Calcium cation activates 109350472 [CALM] group (109350472 [CALM], 109336448 [CALM], 109356208 [CALM], 109356812 [CALM], 109354809 [CALM], 109340450 [CALM], 109347445 [CALM], 109350755 [CALM], 109346030 [CALM], 109358327 [CALM], 109360385 [CALM], 109329058 [CALM], 109329059 [CALM], 109341150 [CALM], 109350318 [CALM], 109337039 [CALM], 109361585 [CALM], 109336121 [CALM], 109326074 [CML], 109330596 [CML], 109335621 [CML], 109348191 [CML], 109352740 [CML], 109352494 [CML], 109341904 [CML], 109342469 [CML], 109344893 [CML], 109344904 [CML], 109327538 [CML], 109361944 [CML], 109333432 [CML], 109361304 [CML], 109329475 [CML], 109342558 [CML], 109343938 [CML], 109349690 [CML], 109332617 [CML], 109336914 [CML], 109350810 [CML], 109358296 [CML], 109362818 [CML], 109326479 [CML], 109326483 [CML], 109326486 [CML], 109327854 [CML], 109331264 [CML], 109325044 [CML], 109329575 [CML], 109330710 [CML], 109347510 [CML], 109330458 [CML], 109331540 [CML], 109337854 [CML], 109350243 [CML], 109356368 [CML], 109356370 [CML], 109350825 [CML], 109341493 [CML], 109342642 [CML], 109360891 [CML], 109363247 [CML], 109358877 [CML], 109326280 [CML], 109350620 [CML], 109354137 [CML], 109334767 [CML], 109342932 [CML], 109351553 [CML], 109356738 [CML], 109348927 [CML], 109350056 [CML], 109359585 [CML], 109357970 [CML], 109358122 [CML], 109333370 [CML]), 109360162 [CPK] group (109360162 [CPK], 109361242 [CPK], 109341250 [CPK], 109345331 [CPK], 109347633 [CPK], 109348745 [CPK], 109346718 [CPK], 109345905 [CPK], 109339435 [CPK], 109341614 [CPK], 109330095 [CPK], 109359955 [CPK], 109325817 [CPK], 109359088 [CPK], 109360267 [CPK], 109348228 [CPK], 109331469 [CPK], 109334924 [CPK], 109354586 [CPK], 109353686 [CPK], 109342049 [CPK], 109359866 [CPK], 109362821 [CPK], 109325355 [CPK], 109333224 [CPK], 109333247 [CPK], 109362574 [CPK], 109326183 [CPK], 109336053 [CPK], 109333833 [CPK], 109340855 [CPK], 109355433 [CPK], 109353508 [CPK], 109362944 [CPK], 109334454 [CPK], 109342196 [CPK], 109337818 [CPK], 109335221 [CPK], 109351545 [CPK], 109354963 [CPK], 109357538 [CPK], 109340642 [CPK], 109341822 [CPK], 109338794 [CPK], 109358400 [CPK], 109330022 [CPK], 109331977 [CPK], 109343301 [CPK], 109349427 [CPK], 109345732 [CPK], 109340296 [CPK], 109330377 [CPK], 109358293 [CPK], 109328769 [CPK], 109335865 [CPK], 109339813 [CPK]) and 109327212 [RBOH] group (109327212 [RBOH], 109349942 [RBOH], 109327553 [RBOH], 109362548 [RBOH], 109345808 [RBOH], 109337259 [RBOH], 109344526 [RBOH], 109358354 [RBOH]).
* Calcium cation indirectly activates 109360436 [MPK4]/109357391 [MPK4] and 109351624 [MPK3] group (109351624 [MPK3], 109355352 [MPK3], 109325073 [MPK3], 109349407 [MPK6], 109328499 [MPK6], 109332753 [MPK6]).
* 109360162 [CPK] group activates 109327212 [RBOH] group by phosphorylation.
* 109350472 [CALM] group activates 109346733 [NOA1].
* 109360436 [MPK4]/109357391 [MPK4] indirectly activates 109339222 [WRKY33] group (109339222 [WRKY33], 109361641 [WRKY33], 109328937 [WRKY33], 109355718 [WRKY33], 109360610 [WRKY33], 109360667 [WRKY33], 109344989 [WRKY33]).
* 109351624 [MPK3] group indirectly activates 109349948 [WRKY29]/109336945 [WRKY22]/109359282 [WRKY22].
* 109362662 [FLS2]/109329198 [FLS2]/109329200 [FLS2] activates 109360023 [MEKK1]/109326856 [MEKK1].
* 109360023 [MEKK1]/109326856 [MEKK1] indirectly activates 109360436 [MPK4]/109357391 [MPK4].
* 109360023 [MEKK1]/109326856 [MEKK1] activates 109342960 [MAP2K1] and 109351403 [MKK4_5]/109357516 [MKK4_5] by phosphorylation.
* 109351403 [MKK4_5]/109357516 [MKK4_5] activates 109351624 [MPK3] group by phosphorylation.
* 109342960 [MAP2K1] activates 109360436 [MPK4]/109357391 [MPK4] by phosphorylation.
* 109342960 [MAP2K1] indirectly activates 109351624 [MPK3] group.
* 109351794 [RIN4]/109360734 [RIN4]/109325245 [RIN4] binds 109325803 [RPM1] group (109325803 [RPM1], 109325845 [RPM1], 109325890 [RPM1], 109325906 [RPM1], 109325914 [RPM1], 109349062 [RPM1], 109341740 [RPM1], 109344643 [RPM1], 109344691 [RPM1], 109339815 [RPM1], 109339820 [RPM1], 109339821 [RPM1]).
* 109325803 [RPM1] group indirectly activates the complex of 109327972 [HSP90B] group (109327972 [HSP90B], 109360299 [HSP90B], 109342151 [HSP90B], 109327000 [HSP90B], 109352096 [HSP90B], 109352097 [HSP90B], 109354903 [HSP90B], 109340339 [HSP90B], 109354865 [HSP90A], 109354866 [HSP90A], 109342127 [HSP90A], 109350289 [HSP90A]) + 109332000 [SUGT1]/109348601 [SUGT1]/109354616 [SUGT1] + 109335005 [RAR1].

Genes
* 109360162: calcium-dependent protein kinase 17-like [K13412; EC 2.7.11.1]
* 109361242: calcium-dependent protein kinase 1-like [K13412; EC 2.7.11.1]
* 109341250: calcium-dependent protein kinase 17-like [K13412; EC 2.7.11.1]
* 109345331: calcium-dependent protein kinase 2-like [K13412; EC 2.7.11.1]
* 109347633: calcium-dependent protein kinase 32-like [K13412; EC 2.7.11.1]
* 109348745: calcium-dependent protein kinase 28 [K13412; EC 2.7.11.1]
* 109346718: calcium-dependent protein kinase 11-like [K13412; EC 2.7.11.1]
* 109345905: calcium-dependent protein kinase 33-like [K13412; EC 2.7.11.1]
* 109339435: calcium-dependent protein kinase SK5 [K13412; EC 2.7.11.1]
* 109341614: calcium-dependent protein kinase 10-like [K13412; EC 2.7.11.1]
* 109330095: calcium-dependent protein kinase 2-like [K13412; EC 2.7.11.1]
* 109359955: calcium-dependent protein kinase 26-like [K13412; EC 2.7.11.1]
* 109325817: calcium-dependent protein kinase 1-like [K13412; EC 2.7.11.1]
* 109359088: calcium-dependent protein kinase 2-like [K13412; EC 2.7.11.1]
* 109360267: calcium-dependent protein kinase 13-like [K13412; EC 2.7.11.1]
* 109348228: calcium-dependent protein kinase 32-like [K13412; EC 2.7.11.1]
* 109331469: calcium-dependent protein kinase 1-like [K13412; EC 2.7.11.1]
* 109334924: calcium-dependent protein kinase 20 [K13412; EC 2.7.11.1]
* 109354586: calcium-dependent protein kinase 11-like [K13412; EC 2.7.11.1]
* 109353686: calcium-dependent protein kinase 20-like [K13412; EC 2.7.11.1]
* 109342049: calcium-dependent protein kinase 1-like [K13412; EC 2.7.11.1]
* 109359866: calcium-dependent protein kinase 2-like [K13412; EC 2.7.11.1]
* 109362821: calcium-dependent protein kinase 10-like [K13412; EC 2.7.11.1]
* 109325355: calcium-dependent protein kinase 24-like [K13412; EC 2.7.11.1]
* 109333224: calcium-dependent protein kinase 1 [K13412; EC 2.7.11.1]
* 109333247: calcium-dependent protein kinase 18-like [K13412; EC 2.7.11.1]
* 109362574: calcium-dependent protein kinase 13-like [K13412; EC 2.7.11.1]
* 109326183: calcium-dependent protein kinase 26-like [K13412; EC 2.7.11.1]
* 109336053: calcium-dependent protein kinase 11-like [K13412; EC 2.7.11.1]
* 109333833: calcium-dependent protein kinase 26-like [K13412; EC 2.7.11.1]
* 109340855: calcium-dependent protein kinase 32-like [K13412; EC 2.7.11.1]
* 109355433: calcium-dependent protein kinase 24-like [K13412; EC 2.7.11.1]
* 109353508: calcium and calcium/calmodulin-dependent serine/threonine-protein kinase [K13412; EC 2.7.11.1]
* 109362944: calcium-dependent protein kinase 10-like [K13412; EC 2.7.11.1]
* 109334454: calcium-dependent protein kinase 2-like [K13412; EC 2.7.11.1]
* 109342196: calcium-dependent protein kinase 26-like [K13412; EC 2.7.11.1]
* 109337818: calcium-dependent protein kinase 1-like [K13412; EC 2.7.11.1]
* 109335221: calcium-dependent protein kinase 20-like [K13412; EC 2.7.11.1]
* 109351545: calcium-dependent protein kinase 24-like [K13412; EC 2.7.11.1]
* 109354963: calcium-dependent protein kinase 29-like [K13412; EC 2.7.11.1]
* 109357538: calcium-dependent protein kinase 17-like [K13412; EC 2.7.11.1]
* 109340642: calcium-dependent protein kinase SK5-like [K13412; EC 2.7.11.1]
* 109341822: calcium-dependent protein kinase 33-like [K13412; EC 2.7.11.1]
* 109338794: calcium-dependent protein kinase 13 [K13412; EC 2.7.11.1]
* 109358400: calcium-dependent protein kinase SK5-like [K13412; EC 2.7.11.1]
* 109330022: calcium-dependent protein kinase 2-like [K13412; EC 2.7.11.1]
* 109331977: CDPK-related kinase 5-like [K13412; EC 2.7.11.1]
* 109343301: CDPK-related kinase 1-like [K13412; EC 2.7.11.1]
* 109349427: CDPK-related protein kinase-like [K13412; EC 2.7.11.1]
* 109345732: CDPK-related kinase 3-like [K13412; EC 2.7.11.1]
* 109340296: CDPK-related kinase 6-like [K13412; EC 2.7.11.1]
* 109330377: CDPK-related kinase 3-like [K13412; EC 2.7.11.1]
* 109358293: CDPK-related kinase 1-like [K13412; EC 2.7.11.1]
* 109328769: CDPK-related kinase 6-like [K13412; EC 2.7.11.1]
* 109335865: CDPK-related kinase 7-like [K13412; EC 2.7.11.1]
* 109339813: CDPK-related kinase 3-like [K13412; EC 2.7.11.1]
* 109327212: respiratory burst oxidase homolog protein E [K13447; EC 1.6.3.-, 1.11.1.-]
* 109349942: respiratory burst oxidase homolog protein A [K13447; EC 1.6.3.-, 1.11.1.-]
* 109327553: respiratory burst oxidase homolog protein C-like [K13447; EC 1.6.3.-, 1.11.1.-]
* 109362548: respiratory burst oxidase homolog protein C [K13447; EC 1.6.3.-, 1.11.1.-]
* 109345808: respiratory burst oxidase homolog protein B-like [K13447; EC 1.6.3.-, 1.11.1.-]
* 109337259: respiratory burst oxidase homolog protein C-like [K13447; EC 1.6.3.-, 1.11.1.-]
* 109344526: respiratory burst oxidase homolog protein A-like [K13447; EC 1.6.3.-, 1.11.1.-]
* 109358354: respiratory burst oxidase homolog protein C-like [K13447; EC 1.6.3.-, 1.11.1.-]
* 109339433: cyclic nucleotide-gated ion channel 17-like [K27629]
* 109331097: cyclic nucleotide-gated ion channel 18 [K05391]
* 109351007: protein CNGC15c [K05391]
* 109355922: putative cyclic nucleotide-gated ion channel 8 [K05391]
* 109338568: probable cyclic nucleotide-gated ion channel 20, chloroplastic [K05391]
* 109360799: cyclic nucleotide-gated ion channel 2 [K05391]
* 109327258: probable cyclic nucleotide-gated ion channel 5 [K05391]
* 109350790: putative cyclic nucleotide-gated ion channel 8 [K05391]
* 109339544: probable cyclic nucleotide-gated ion channel 5 [K05391]
* 109327311: probable cyclic nucleotide-gated ion channel 14 [K05391]
* 109330720: protein CNGC15a-like [K05391]
* 109325643: cyclic nucleotide-gated ion channel 2-like [K05391]
* 109347738: putative cyclic nucleotide-gated ion channel 8 [K05391]
* 109358588: probable cyclic nucleotide-gated ion channel 20, chloroplastic [K05391]
* 109333194: cyclic nucleotide-gated ion channel 1-like [K05391]
* 109326821: cyclic nucleotide-gated ion channel 1 [K05391]
* 109337766: probable cyclic nucleotide-gated ion channel 16 [K05391]
* 109357286: cyclic nucleotide-gated ion channel 1-like [K05391]
* 109351901: cyclic nucleotide-gated ion channel 4-like [K05391]
* 109350472: calcium-dependent protein kinase 1-like [K02183]
* 109336448: calmodulin [K02183]
* 109356208: calmodulin-like [K02183]
* 109356812: calmodulin [K02183]
* 109354809: calmodulin [K02183]
* 109340450: probable calcium-binding protein CML45 [K02183]
* 109347445: calmodulin-3-like [K02183]
* 109350755: probable calcium-binding protein CML45 [K02183]
* 109346030: calmodulin-like [K02183]
* 109358327: calmodulin [K02183]
* 109360385: calmodulin [K02183]
* 109329058: putative calmodulin-like protein 6 [K02183]
* 109329059: calmodulin-like [K02183]
* 109341150: calmodulin [K02183]
* 109350318: calmodulin [K02183]
* 109337039: calmodulin [K02183]
* 109361585: calmodulin-4 [K02183]
* 109336121: calmodulin-like protein 11 [K02183]
* 109326074: polcalcin Ole e 3-like [K13448]
* 109330596: calmodulin-like protein 1 [K13448]
* 109335621: calcium-binding protein CAST-like [K13448]
* 109348191: probable calcium-binding protein CML35 [K13448]
* 109352740: calmodulin-like protein 8 [K13448]
* 109352494: probable calcium-binding protein CML22 [K13448]
* 109341904: calcium-binding protein CML37-like [K13448]
* 109342469: polcalcin Cyn d 7-like [K13448]
* 109344893: probable calcium-binding protein CML15 [K13448]
* 109344904: probable calcium-binding protein CML15 [K13448]
* 109327538: calcium-binding protein CML38-like [K13448]
* 109361944: probable calcium-binding protein CML15 [K13448]
* 109333432: probable calcium-binding protein CML13 [K13448]
* 109361304: probable calcium-binding protein CML18 [K13448]
* 109329475: probable calcium-binding protein CML27 [K13448]
* 109342558: calmodulin-like protein 3 [K13448]
* 109343938: probable calcium-binding protein CML41 [K13448]
* 109349690: probable calcium-binding protein CML27 [K13448]
* 109332617: calmodulin-like protein 1 [K13448]
* 109336914: probable calcium-binding protein CML15 [K13448]
* 109350810: probable calcium-binding protein CML48 [K13448]
* 109358296: calmodulin-like protein 3 [K13448]
* 109362818: polcalcin Cyn d 7-like [K13448]
* 109326479: putative calcium-binding protein CML19 [K13448]
* 109326483: calcium-binding protein CML37-like [K13448]
* 109326486: putative calcium-binding protein CML19 [K13448]
* 109327854: probable calcium-binding protein CML44 [K13448]
* 109331264: probable calcium-binding protein CML16 [K13448]
* 109325044: calmodulin-like protein 8 [K13448]
* 109329575: polcalcin Nic t 1-like [K13448]
* 109330710: probable calcium-binding protein CML27 [K13448]
* 109347510: probable calcium-binding protein CML49 [K13448]
* 109330458: probable calcium-binding protein CML20 [K13448]
* 109331540: probable calcium-binding protein CML11 [K13448]
* 109337854: probable calcium-binding protein CML44 [K13448]
* 109350243: probable calcium-binding protein CML21 [K13448]
* 109356368: probable calcium-binding protein CML25 [K13448]
* 109356370: probable calcium-binding protein CML25 [K13448]
* 109350825: probable calcium-binding protein CML18 [K13448]
* 109341493: probable calcium-binding protein CML25 [K13448]
* 109342642: probable calcium-binding protein CML44 [K13448]
* 109360891: polcalcin Che a 3-like [K13448]
* 109363247: calcium-binding allergen Bet v 3 [K13448]
* 109358877: calcium-binding protein CML38-like [K13448]
* 109326280: calcium-binding protein CML37-like [K13448]
* 109350620: calmodulin-like protein 7 [K13448]
* 109354137: calmodulin-like protein 8 [K13448]
* 109334767: probable calcium-binding protein CML36 [K13448]
* 109342932: calmodulin-like protein 3 [K13448]
* 109351553: calmodulin-like protein 3 [K13448]
* 109356738: polcalcin Nic t 1-like [K13448]
* 109348927: probable calcium-binding protein CML13 [K13448]
* 109350056: probable calcium-binding protein CML18 [K13448]
* 109359585: probable calcium-binding protein CML25 [K13448]
* 109357970: calcium-binding protein CML38-like [K13448]
* 109358122: calcium-binding protein CML38-like [K13448]
* 109333370: calmodulin-like protein 1 [K13448]
* 109346733: NO-associated protein 1, chloroplastic/mitochondrial [K13427]
* 109360436: mitogen-activated protein kinase homolog MMK2 [K20600; EC 2.7.11.24]
* 109357391: mitogen-activated protein kinase homolog MMK2-like [K20600; EC 2.7.11.24]
* 109362662: LRR receptor-like serine/threonine-protein kinase FLS2 [K13420; EC 2.7.11.1]
* 109329198: receptor kinase-like protein Xa21 [K13420; EC 2.7.11.1]
* 109329200: receptor kinase-like protein Xa21 [K13420; EC 2.7.11.1]
* 109336913: BRASSINOSTEROID INSENSITIVE 1-associated receptor kinase 1-like [K13416; EC 2.7.10.1, 2.7.11.1]
* 109345680: BRASSINOSTEROID INSENSITIVE 1-associated receptor kinase 1-like [K13416; EC 2.7.10.1, 2.7.11.1]
* 109329894: BRASSINOSTEROID INSENSITIVE 1-associated receptor kinase 1-like [K13416; EC 2.7.10.1, 2.7.11.1]
* 109357320: elongation factor Tu, mitochondrial [K02358]
* 109362508: elongation factor Tu, chloroplastic-like [K02358]
* 109343391: elongation factor Tu, chloroplastic [K02358]
* 109333562: elongation factor Tu, mitochondrial-like [K02358]
* 109328378: elongation factor Tu, chloroplastic-like [K02358]
* 109345304: elongation factor Tu, mitochondrial-like [K02358]
* 109360023: mitogen-activated protein kinase kinase kinase 1 [K13414; EC 2.7.11.25]
* 109326856: mitogen-activated protein kinase kinase kinase 1-like [K13414; EC 2.7.11.25]
* 109342960: mitogen-activated protein kinase kinase 6 [K04368; EC 2.7.12.2]
* 109351403: mitogen-activated protein kinase kinase 5 [K13413; EC 2.7.12.2]
* 109357516: mitogen-activated protein kinase kinase 4-like [K13413; EC 2.7.12.2]
* 109351624: mitogen-activated protein kinase 3-like [K20536; EC 2.7.11.24]
* 109355352: mitogen-activated protein kinase 3-like [K20536; EC 2.7.11.24]
* 109325073: mitogen-activated protein kinase 3-like [K20536; EC 2.7.11.24]
* 109349407: mitogen-activated protein kinase homolog MMK1-like [K14512; EC 2.7.11.24]
* 109328499: mitogen-activated protein kinase homolog MMK1-like [K14512; EC 2.7.11.24]
* 109332753: mitogen-activated protein kinase homolog MMK1 [K14512; EC 2.7.11.24]
* 109339222: probable WRKY transcription factor 26 [K13424]
* 109361641: probable WRKY transcription factor 33 [K13424]
* 109328937: WRKY transcription factor WRKY24-like [K13424]
* 109355718: probable WRKY transcription factor 26 [K13424]
* 109360610: WRKY transcription factor WRKY24-like [K13424]
* 109360667: probable WRKY transcription factor 33 [K13424]
* 109344989: WRKY transcription factor WRKY24-like [K13424]
* 109336945: WRKY transcription factor 22-like [K13425]
* 109359282: WRKY transcription factor 22-like [K13425]
* 109349948: probable WRKY transcription factor 29 [K13426]
* 109328612: glycerol kinase-like [K00864; EC 2.7.1.30]
* 109355702: glycerol kinase-like [K00864; EC 2.7.1.30]
* 109347760: glycerol kinase-like [K00864; EC 2.7.1.30]
* 109357504: glycerol kinase-like [K00864; EC 2.7.1.30]
* 109349668: basic form of pathogenesis-related protein 1-like [K13449]
* 109349777: basic form of pathogenesis-related protein 1-like [K13449]
* 109329442: pathogenesis-related protein 1-like [K13449]
* 109329443: pathogenesis-related protein 1-like [K13449]
* 109334048: basic form of pathogenesis-related protein 1-like [K13449]
* 109334050: basic form of pathogenesis-related protein 1-like [K13449]
* 109345650: pathogenesis-related protein 1-like [K13449]
* 109329441: basic form of pathogenesis-related protein 1-like [K13449]
* 109329496: pathogenesis-related genes transcriptional activator PTI5-like [K13433]
* 109337938: pathogenesis-related genes transcriptional activator PTI6-like [K13434]
* 109339399: pathogenesis-related genes transcriptional activator PTI6-like [K13434]
* 109360915: pathogenesis-related genes transcriptional activator PTI6-like [K13434]
* 109335870: PTI1-like tyrosine-protein kinase 1 [K13436; EC 2.7.11.1]
* 109345873: pto-interacting protein 1-like [K13436; EC 2.7.11.1]
* 109336473: pto-interacting protein 1-like [K13436; EC 2.7.11.1]
* 109346481: PTI1-like tyrosine-protein kinase 3 [K13436; EC 2.7.11.1]
* 109354877: pto-interacting protein 1-like [K13436; EC 2.7.11.1]
* 109356743: pto-interacting protein 1-like [K13436; EC 2.7.11.1]
* 109331903: pto-interacting protein 1-like [K13436; EC 2.7.11.1]
* 109354470: PTI1-like tyrosine-protein kinase 1 [K13436; EC 2.7.11.1]
* 109351794: RPM1-interacting protein 4-like [K13456]
* 109360734: RPM1-interacting protein 4-like [K13456]
* 109325245: RPM1-interacting protein 4-like [K13456]
* 109325803: disease resistance protein RPM1-like [K13457]
* 109325845: disease resistance protein RPM1-like [K13457]
* 109325890: disease resistance protein RPM1-like [K13457]
* 109325906: disease resistance protein RPM1-like [K13457]
* 109325914: disease resistance protein RPM1-like [K13457]
* 109349062: disease resistance protein RPM1-like [K13457]
* 109341740: disease resistance protein RPM1-like [K13457]
* 109344643: disease resistance protein RPM1-like [K13457]
* 109344691: disease resistance protein RPM1-like [K13457]
* 109339815: disease resistance protein RPM1-like [K13457]
* 109339820: disease resistance protein RPM1-like [K13457]
* 109339821: disease resistance protein RPM1-like [K13457]
* 109335005: cysteine and histidine-rich domain-containing protein RAR1 [K13458]
* 109332000: protein SGT1 homolog B-like [K12795]
* 109348601: protein SGT1 homolog A-like [K12795]
* 109354616: protein SGT1 homolog [K12795]
* 109327972: endoplasmin homolog [K09487]
* 109360299: heat shock protein 90-5, chloroplastic-like [K09487]
* 109342151: heat shock protein 90-6, mitochondrial [K09487]
* 109327000: endoplasmin homolog [K09487]
* 109352096: endoplasmin homolog [K09487]
* 109352097: endoplasmin homolog [K09487]
* 109354903: endoplasmin homolog [K09487]
* 109340339: heat shock protein 90-5, chloroplastic-like [K09487]
* 109354865: heat shock protein 83 [K04079]
* 109354866: heat shock protein 83-like [K04079]
* 109342127: heat shock cognate protein 80-like [K04079]
* 109350289: heat shock cognate protein 80 [K04079]
* 109337130: serine/threonine-protein kinase PBS1 [K13430; EC 2.7.11.1]
* 109357403: serine/threonine-protein kinase PBS1-like [K13430; EC 2.7.11.1]
* 109329417: serine/threonine-protein kinase PBS1-like [K13430; EC 2.7.11.1]
* 109337151: probable serine/threonine-protein kinase PBL7 [K13430; EC 2.7.11.1]
* 109338818: protein EDS1-like [K18875]
* 109328209: protein EDS1L-like [K18875]
* 109358491: cysteine proteinase 15A-like [K01373; EC 3.4.22.41]
* 109327490: cysteine proteinase 15A-like [K01373; EC 3.4.22.41]
* 109347683: cysteine proteinase 15A-like [K01373; EC 3.4.22.41]
* 109359410: probable cysteine protease RD19D [K01373; EC 3.4.22.41]
* 109355475: cysteine protease RD19A-like [K01373; EC 3.4.22.41]
* 109328291: 3-ketoacyl-CoA synthase 10 [K15397; EC 2.3.1.199]
* 109346170: 3-ketoacyl-CoA synthase 11-like [K15397; EC 2.3.1.199]
* 109336443: 3-ketoacyl-CoA synthase 6-like [K15397; EC 2.3.1.199]
* 109344440: 3-ketoacyl-CoA synthase 12-like [K15397; EC 2.3.1.199]
* 109354483: 3-ketoacyl-CoA synthase 6-like [K15397; EC 2.3.1.199]
* 109339478: 3-ketoacyl-CoA synthase 6-like [K15397; EC 2.3.1.199]
* 109339480: 3-ketoacyl-CoA synthase 6-like [K15397; EC 2.3.1.199]
* 109341613: 3-ketoacyl-CoA synthase 11-like [K15397; EC 2.3.1.199]
* 109345251: 3-ketoacyl-CoA synthase 11-like [K15397; EC 2.3.1.199]
* 109357628: 3-ketoacyl-CoA synthase 4 [K15397; EC 2.3.1.199]
* 109335686: 3-ketoacyl-CoA synthase 5-like [K15397; EC 2.3.1.199]
* 109339818: 3-ketoacyl-CoA synthase 1 [K15397; EC 2.3.1.199]
* 109355360: 3-ketoacyl-CoA synthase 12-like [K15397; EC 2.3.1.199]
* 109346508: 3-ketoacyl-CoA synthase 19-like [K15397; EC 2.3.1.199]
* 109354836: 3-ketoacyl-CoA synthase 11-like [K15397; EC 2.3.1.199]
* 109337696: 3-ketoacyl-CoA synthase 20-like [K15397; EC 2.3.1.199]
* 109329842: 3-ketoacyl-CoA synthase 1-like [K15397; EC 2.3.1.199]
* 109334666: 3-ketoacyl-CoA synthase 7 [K15397; EC 2.3.1.199]
* 109326210: 3-ketoacyl-CoA synthase 11-like [K15397; EC 2.3.1.199]
* 109335995: 3-ketoacyl-CoA synthase 19-like [K15397; EC 2.3.1.199]
* 109343714: 3-ketoacyl-CoA synthase 11-like [K15397; EC 2.3.1.199]
* 109355458: 3-ketoacyl-CoA synthase 4-like [K15397; EC 2.3.1.199]
* 109325395: 3-ketoacyl-CoA synthase 4-like [K15397; EC 2.3.1.199]
* 109341784: 3-ketoacyl-CoA synthase 2-like [K15397; EC 2.3.1.199]
* 109362627: 3-ketoacyl-CoA synthase 11-like [K15397; EC 2.3.1.199]
* 109359797: 3-ketoacyl-CoA synthase 2-like [K15397; EC 2.3.1.199]
* 109329068: 3-ketoacyl-CoA synthase 10-like [K15397; EC 2.3.1.199]
* 109328470: 3-ketoacyl-CoA synthase 11-like [K15397; EC 2.3.1.199]
* 109345000: probable 3-ketoacyl-CoA synthase 21 [K15397; EC 2.3.1.199]
* 109336347: 3-ketoacyl-CoA synthase 11-like [K15397; EC 2.3.1.199]
* 109346342: 3-ketoacyl-CoA synthase 6 [K15397; EC 2.3.1.199]
* 109359248: 3-ketoacyl-CoA synthase 11-like [K15397; EC 2.3.1.199]
* 109342727: 3-ketoacyl-CoA synthase 12-like [K15397; EC 2.3.1.199]
* 109329339: WRKY transcription factor 1-like [K18834]
* 109330078: probable WRKY transcription factor 2 [K18835]
* 109331154: probable WRKY transcription factor 2 [K18835]
* 109337003: WRKY transcription factor WRKY24-like [K18835]
* 109338445: WRKY transcription factor SUSIBA2-like [K18835]
* 109346026: probable WRKY transcription factor 2 [K18835]
* 109334313: lysM domain receptor-like kinase 3 [K13429]
* 109360887: lysM domain receptor-like kinase 3 [K13429]
* 109340793: lysM domain receptor-like kinase 3 [K13429]
